Organism: Trifolium pratense
Source: MapMan bin assignment (PLAZA 5.0)

Subunit alpha (2):
TPR.G15141 TPR.G23444

Subunit beta (1):
TPR.G1214

MapMan bin: Protein modification > targeting peptide maturation > mitochondrion > MPP mitochondrial signal peptidase heterodimer
Identifier: 18.11.2.2
Parent bin: Protein modification > targeting peptide maturation > mitochondrion
Child terms with annotated genes: Protein modification > targeting peptide maturation > mitochondrion > MPP mitochondrial signal peptidase heterodimer > subunit alpha (2); Protein modification > targeting peptide maturation > mitochondrion > MPP mitochondrial signal peptidase heterodimer > subunit beta (1)
